Organism: Pseudomonas mangiferae. Proteins placed by automatic annotation (unreviewed entries).

Sub-pathway: 5-phospho-alpha-D-ribose 1-diphosphate from D-ribose 5-phosphate (route I)
Step 1 of 1: ribose-phosphate diphosphokinase (EC 2.7.6.1). Genes: prs (FM069_06315, A0A553H0T2)
  D-ribose 5-phosphate + ATP = 5-phospho-alpha-D-ribose 1-diphosphate + AMP + H(+) [RHEA:15609]

Pathway: 5-phospho-alpha-D-ribose 1-diphosphate biosynthesis (metabolic intermediate biosynthesis) in Pseudomonas mangiferae.
